Organism: Alicyclobacillus sacchari. Proteins placed by automatic annotation (unreviewed entries).

Sub-pathway: S-adenosylmethioninamine from S-adenosyl-L-methionine
Step 1 of 1: adenosylmethionine decarboxylase (EC 4.1.1.50). Genes: speH (C7445_101157, A0A4R8LWH8)
  S-adenosyl-L-methionine + H(+) = S-adenosyl 3-(methylsulfanyl)propylamine + CO2 [RHEA:15981]

Pathway: S-adenosylmethioninamine biosynthesis (amine and polyamine biosynthesis) in Alicyclobacillus sacchari.
